Organism: Candidatus Ruthia endofausta. Proteins placed by automatic annotation (unreviewed entries).

Sub-pathway: precorrin-2 from uroporphyrinogen III
Step 1 of 1: uroporphyrinogen-III C-methyltransferase (EC 2.1.1.107); sirohydrochlorin ferrochelatase (EC 4.99.1.4); precorrin-2 dehydrogenase (EC 1.3.1.76). Genes: cobA (HUE58_00770, A0A6N0HN32)
  uroporphyrinogen III + 2 S-adenosyl-L-methionine = precorrin-2 + 2 S-adenosyl-L-homocysteine + H(+) [RHEA:32459]
  siroheme + 2 H(+) = sirohydrochlorin + Fe(2+) [RHEA:24360]
  precorrin-2 + NAD(+) = sirohydrochlorin + NADH + 2 H(+) [RHEA:15613]

Pathway: siroheme biosynthesis (porphyrin-containing compound metabolism) in Candidatus Ruthia endofausta.
